MapMan bin: Protein modification > protein folding > protein folding catalyst (Cyclophilin)
Species: Arabidopsis thaliana
Database: MapMan bin assignment (MapMan store resource 532)
Identifier: 18.13.1
Parent bin: Protein modification > protein folding

Genes assigned to this bin (23):
- AT3G55920 (Cyclophilin-like peptidyl-prolyl cis-trans isomerase family protein)
- Pnsl5 (cyclophilin 20-2)
- AT3G22920 (Cyclophilin-like peptidyl-prolyl cis-trans isomerase family protein)
- ROC2 (rotamase cyclophilin 2)
- ROC7 (rotamase CYP 7)
- ROC5 (rotamase cyclophilin 5)
- AT4G33060 (Cyclophilin-like peptidyl-prolyl cis-trans isomerase family protein)
- AT2G38730 (Cyclophilin-like peptidyl-prolyl cis-trans isomerase family protein)
- SQN (peptidyl-prolyl cis-trans isomerase / cyclophilin-40 (CYP40) / rotamase)
- AT3G15520 (Cyclophilin-like peptidyl-prolyl cis-trans isomerase family protein)
- CYP71 (cyclophilin71)
- PUB49 (plant U-box 49)
- ROC4 (rotamase CYP 4)
- CYP38 (cyclophilin 38)
- ROC1 (rotamase CYP 1)
- AT4G32420 (Cyclophilin-like peptidyl-prolyl cis-trans isomerase family protein)
- CYP5 (cyclophilin 5)
- AT3G63400 (Cyclophilin-like peptidyl-prolyl cis-trans isomerase family protein)
- AT1G01940 (Cyclophilin-like peptidyl-prolyl cis-trans isomerase family protein)
- AT4G34960 (Cyclophilin-like peptidyl-prolyl cis-trans isomerase family protein)
- AT2G21130 (Cyclophilin-like peptidyl-prolyl cis-trans isomerase family protein)
- ROC3 (rotamase CYP 3)
- AT2G36130 (Cyclophilin-like peptidyl-prolyl cis-trans isomerase family protein)
